Organism: Promerops cafer. Proteins placed by automatic annotation (unreviewed entries).

Sub-pathway: (S)-lactate from pyruvate
Step 1 of 1: L-lactate dehydrogenase (EC 1.1.1.27). Genes: Ldha (PROCAF_R05209, A0A7K6XNZ1), Ldhb (PROCAF_R03499, A0A7K6XXE1)
  (S)-lactate + NAD(+) = pyruvate + NADH + H(+) [RHEA:23444]

Pathway: pyruvate fermentation to lactate (fermentation) in Promerops cafer.
